Isoleucine, leucine, valine biosynthesis in Leucobacter triazinivorans JW-1

Genome GCF_004208635.1 (Actinomycetota); 10 of 11 orthologous groups present.

- IlvA, Threonine deaminase (COG1171; EC 4.3.1.19): EVS81_RS11840 (WP_130110571.1, 414 aa)
- IlvB, Acetolactate synthase large subunit (COG0028; EC 2.2.1.6): EVS81_RS01800 (WP_130108870.1, 634 aa), EVS81_RS02875 (WP_130109048.1, 599 aa), EVS81_RS03935 (WP_165384178.1, 553 aa), EVS81_RS04360 (WP_130109295.1, 540 aa), EVS81_RS10090 (WP_130110281.1, 568 aa), EVS81_RS13855 (WP_130110887.1, 593 aa), EVS81_RS14250 (WP_130110957.1, 574 aa)
- IlvH, Acetolactate synthase small subunit (COG0440; EC 2.2.1.6): EVS81_RS02870 (WP_130109047.1, 169 aa)
- IlvC, Ketol-acid reductoisomerase (COG0059; EC 1.1.1.86): EVS81_RS02865 (WP_130109046.1, 341 aa)
- IlvD, Dihydroxyacid dehydratase (COG0129; EC 4.2.1.9): EVS81_RS01810 (WP_130108872.1, 577 aa), EVS81_RS02880 (WP_130109049.1, 563 aa)
- LeuA, Isopropylmalate synthase (COG0119; EC 2.3.3.13): EVS81_RS00085 (WP_130108591.1, 588 aa), EVS81_RS03260 (WP_130109113.1, 340 aa)
- LeuC, 3-isopropylmalate dehydratase large subunit (COG0065; EC 4.2.1.33): EVS81_RS15295 (WP_130111122.1, 518 aa)
- LeuD, 3-isopropylmalate dehydratase small subunit (COG0066; EC 4.2.1.33): EVS81_RS15300 (WP_130111123.1, 200 aa)
- IlvE, Branched-chain amino acid aminotransferase (COG0115; EC 2.6.1.42): EVS81_RS14445 (WP_130110992.1, 367 aa), EVS81_RS15650 (WP_130111183.1, 263 aa)
- AspB, Alanine aminotransferase (COG0436; EC 2.6.1.2): EVS81_RS02410 (WP_130108972.1, 368 aa), EVS81_RS04925 (WP_240740049.1, 373 aa), EVS81_RS10030 (WP_205879311.1, 408 aa), EVS81_RS10495 (WP_130110344.1, 406 aa), EVS81_RS11355 (WP_130110489.1, 400 aa), EVS81_RS13965 (WP_130110907.1, 415 aa)
Not found in this genome: TyrB (COG1448)
